Organism: Romboutsia weinsteinii. Proteins placed by automatic annotation (unreviewed entries).

Member: cysteine desulfurase (EC 2.8.1.7). Genes: nifS (CHL78_004485, A0A371J804)
  (sulfur carrier)-H + L-cysteine = (sulfur carrier)-SH + L-alanine [RHEA:43892]

Pathway: iron-sulfur cluster biosynthesis (cofactor biosynthesis) in Romboutsia weinsteinii.
